Glycerophospholipid metabolism in Pseudarcicella hirudinis

Class: Membrane lipid metabolism. Proteins placed by automatic annotation (unreviewed entries).

Member: glycerol-3-phosphate dehydrogenase [NAD(P)(+)] (EC 1.1.1.94); glycerol-3-phosphate dehydrogenase (NAD(+)) (EC 1.1.1.8). Genes: gpsA (SAMN04515674_115133, A0A1I5XRP0)
  sn-glycerol 3-phosphate + NAD(+) = dihydroxyacetone phosphate + NADH + H(+) [RHEA:11092]
  sn-glycerol 3-phosphate + NADP(+) = dihydroxyacetone phosphate + NADPH + H(+) [RHEA:11096]
